# Alanine, aspartate and glutamate metabolism - Drosophila sechellia
KEGG pathway dse00250
Organism: Drosophila sechellia (Eukaryotes > Animals > Insects > Diptera)
The steps and any description are KEGG's general ones. This genome's genes are matched to them by orthology.
Class: Metabolism > Amino acid metabolism

GABA (gamma-Aminobutyrate) shunt (module M00027, complete in this genome):
(1) L-Glutamate => 4-Aminobutanoate. L-Glutamate <=> 4-Aminobutanoate + CO2 (R00261, EC 4.1.1.15). Catalysed by glutamate decarboxylase: Gad1 (6610712).
(2) 4-Aminobutanoate <=> Succinate semialdehyde. 4-Aminobutanoate + 2-Oxoglutarate <=> Succinate semialdehyde + L-Glutamate (R01648, EC 2.6.1.19). Catalysed by 4-aminobutyrate aminotransferase / (S)-3-amino-2-methylpropionate transaminase: Gabat (6619437).
(3) Succinate semialdehyde => Succinate. Succinate semialdehyde + NAD+ + H2O <=> Succinate + NADH + H+ (R00713, EC 1.2.1.24). Catalysed by succinate-semialdehyde dehydrogenase: Ssadh (6616943).

Further reactions:
- L-Glutamate <=> Ammonia + 2-Oxoglutarate. L-Glutamate + NAD+ + H2O <=> 2-Oxoglutarate + Ammonia + NADH + H+ (R00243, EC 1.4.1.3). Catalysed by glutamate dehydrogenase (NAD(P)+): bb8 (6607561), Gdh (6607652).
- L-Glutamine + 2-Oxoglutarate => L-Glutamate. 2 L-Glutamate + NAD+ <=> L-Glutamine + 2-Oxoglutarate + NADH + H+ (R00093, EC 1.4.1.14). Catalysed by glutamate synthase (NADH): 6606013.
- L-Glutamate <=> Ammonia + 2-Oxoglutarate. L-Glutamate + NADP+ + H2O <=> 2-Oxoglutarate + Ammonia + NADPH + H+ (R00248, EC 1.4.1.3). Catalysed by glutamate dehydrogenase (NAD(P)+): bb8, Gdh.
- L-Glutamate => L-Glutamine. ATP + L-Glutamate + Ammonia <=> ADP + Orthophosphate + L-Glutamine (R00253, EC 6.3.1.2). Catalysed by glutamine synthetase: Gs1 (6617203), Gs2 (6619860).
- L-Glutamine => Ammonia + L-Glutamate. L-Glutamine + H2O <=> L-Glutamate + Ammonia (R00256, EC 3.5.1.2, 6.3.5.5). Catalysed by glutaminase: GLS (6608886); carbamoyl-phosphate synthase / aspartate carbamoyltransferase / dihydroorotase: r (6617969).
- L-Glutamine => Carbamoyl phosphate. 2 ATP + L-Glutamine + HCO3- + H2O <=> 2 ADP + Orthophosphate + L-Glutamate + Carbamoyl phosphate (R00575, EC 6.3.5.5). Catalysed by carbamoyl-phosphate synthase / aspartate carbamoyltransferase / dihydroorotase: r.
- 2-Oxoglutaramate => 2-Oxoglutarate. 2-Oxoglutaramate + H2O <=> 2-Oxoglutarate + Ammonia (R00269, EC 3.5.1.3). Catalysed by omega-amidase: 6607122, 6620889, 6621248.
- L-Glutamine => D-Glucosamine 6-phosphate. L-Glutamine + D-Fructose 6-phosphate <=> L-Glutamate + D-Glucosamine 6-phosphate (R00768, EC 2.6.1.16). Catalysed by glutamine---fructose-6-phosphate transaminase (isomerizing): Gfat1 (6613776), Gfat2 (6618756).
- L-Glutamine => 5-Phosphoribosylamine. 5-Phosphoribosylamine + Diphosphate + L-Glutamate <=> L-Glutamine + 5-Phospho-alpha-D-ribose 1-diphosphate + H2O (R01072, EC 2.4.2.14). Catalysed by amidophosphoribosyltransferase: Prat2 (6611067), Prat (6614303).
- (S)-1-Pyrroline-5-carboxylate <=> L-Glutamate. (S)-1-Pyrroline-5-carboxylate + NAD+ + 2 H2O <=> L-Glutamate + NADH + H+ (R00707, EC 1.2.1.88). Catalysed by 1-pyrroline-5-carboxylate dehydrogenase: 6605635, P5CDh1 (6616519).
- (S)-1-Pyrroline-5-carboxylate <=> L-Glutamate. (S)-1-Pyrroline-5-carboxylate + NADP+ + 2 H2O <=> L-Glutamate + NADPH + H+ (R00708, EC 1.2.1.88). Catalysed by 1-pyrroline-5-carboxylate dehydrogenase: 6605635, P5CDh1.
- L-Alanine <=> Pyruvate. L-Alanine + 2-Oxoglutarate <=> Pyruvate + L-Glutamate (R00258, EC 2.6.1.2). Catalysed by alanine transaminase: 6618670.
- L-Alanine => Pyruvate. L-Alanine + Glyoxylate <=> Pyruvate + Glycine (R00369, EC 2.6.1.44). Catalysed by alanine-glyoxylate transaminase / (R)-3-amino-2-methylpropionate-pyruvate transaminase: 6616589; alanine-glyoxylate transaminase / serine-glyoxylate transaminase / serine-pyruvate transaminase: Agxt (6612262).
- 2-Oxosuccinamate => Oxaloacetate. 2-Oxosuccinamate + H2O <=> Oxaloacetate + Ammonia (R00348, EC 3.5.1.3). Catalysed by omega-amidase: 6607122, 6620889, 6621248.
- L-Aspartate <=> Oxaloacetate. L-Aspartate + 2-Oxoglutarate <=> Oxaloacetate + L-Glutamate (R00355, EC 2.6.1.1). Catalysed by aspartate aminotransferase, cytoplasmic: Got1 (6609379); aspartate aminotransferase, mitochondrial: Got2 (6617429).
- D-Aspartate => Oxaloacetate. D-Aspartate + H2O + Oxygen <=> Oxaloacetate + Ammonia + Hydrogen peroxide (R00359, EC 1.4.3.1). Catalysed by D-aspartate oxidase: Daao1 (6608552).
- L-Asparagine => L-Aspartate. L-Asparagine + H2O <=> L-Aspartate + Ammonia (R00485, EC 3.5.1.1). Catalysed by L-asparaginase / beta-aspartyl-peptidase: 116802168.
- L-Aspartate <=> L-Asparagine. ATP + L-Aspartate + L-Glutamine + H2O <=> AMP + Diphosphate + L-Asparagine + L-Glutamate (R00578, EC 6.3.5.4). Catalysed by asparagine synthase (glutamine-hydrolysing): AsnS (6616400).
- L-Aspartate => N6-(1,2-Dicarboxyethyl)-AMP. GTP + IMP + L-Aspartate <=> GDP + Orthophosphate + N6-(1,2-Dicarboxyethyl)-AMP (R01135, EC 6.3.4.4). Catalysed by adenylosuccinate synthase: Adss (6619207).
- N6-(1,2-Dicarboxyethyl)-AMP => Fumarate. N6-(1,2-Dicarboxyethyl)-AMP <=> Fumarate + AMP (R01083, EC 4.3.2.2). Catalysed by adenylosuccinate lyase: Adsl (6616811).
- L-Aspartate => N-Carbamoyl-L-aspartate. Carbamoyl phosphate + L-Aspartate <=> Orthophosphate + N-Carbamoyl-L-aspartate (R01397, EC 2.1.3.2). Catalysed by carbamoyl-phosphate synthase / aspartate carbamoyltransferase / dihydroorotase: r.
- L-Aspartate => N-(L-Arginino)succinate. ATP + L-Citrulline + L-Aspartate <=> AMP + Diphosphate + N-(L-Arginino)succinate (R01954, EC 6.3.4.5). Catalysed by argininosuccinate synthase: Ass (6614138).
- N-(L-Arginino)succinate => Fumarate. N-(L-Arginino)succinate <=> Fumarate + L-Arginine (R01086, EC 4.3.2.1). Catalysed by argininosuccinate lyase: Argl (6611760).

Compounds on the reference map, across all species:
Ammonia; Pyruvate; L-Glutamate; 2-Oxoglutarate; Oxaloacetate; L-Alanine; Succinate; L-Aspartate; L-Glutamine; Fumarate; L-Asparagine; Citrate; Carbamoyl phosphate; Succinate semialdehyde; 4-Aminobutanoate; D-Glucosamine 6-phosphate; D-Aspartate; N-Carbamoyl-L-aspartate; 2-Oxoglutaramate; N-Acetyl-L-aspartate; 2-Oxosuccinamate; 5-Phosphoribosylamine; N-(L-Arginino)succinate; N6-(1,2-Dicarboxyethyl)-AMP; (S)-1-Pyrroline-5-carboxylate; N-Acetylaspartylglutamate; beta-Citryl-L-glutamate; N-Acetylaspartylglutamylglutamate

Modules complete in this genome:
- GABA (gamma-Aminobutyrate) shunt (M00027)

Related pathways:
- Glycolysis / Gluconeogenesis; Citrate cycle (TCA cycle); Arginine biosynthesis; Purine metabolism; Pyrimidine metabolism; Glycine, serine and threonine metabolism; Arginine and proline metabolism; Histidine metabolism; beta-Alanine metabolism; D-Amino acid metabolism; Glutathione metabolism; Amino sugar and nucleotide sugar metabolism; Pyruvate metabolism; Glyoxylate and dicarboxylate metabolism; Butanoate metabolism; Nicotinate and nicotinamide metabolism; Pantothenate and CoA biosynthesis; Porphyrin metabolism; Nitrogen metabolism
